L-alanine degradation via transaminase pathway in Zygosaccharomyces mellis

Class: Amino-acid degradation. Proteins placed by automatic annotation (unreviewed entries).

Other members. Genes: ALT1 (ZYGM_002686, A0A4C2E6Y8)
